XMP biosynthesis via salvage pathway in Pseudidiomarina insulisalsae

Class: Purine metabolism. Proteins placed by automatic annotation (unreviewed entries).

Sub-pathway: XMP from xanthine
Step 1 of 1: xanthine phosphoribosyltransferase (EC 2.4.2.22); hypoxanthine phosphoribosyltransferase (EC 2.4.2.8). Genes: gpt (CWI71_10545, A0A432YC56)
  XMP + diphosphate = xanthine + 5-phospho-alpha-D-ribose 1-diphosphate [RHEA:10800]
  IMP + diphosphate = hypoxanthine + 5-phospho-alpha-D-ribose 1-diphosphate [RHEA:17973]
  GMP + diphosphate = guanine + 5-phospho-alpha-D-ribose 1-diphosphate [RHEA:25424]
